CMP-3-deoxy-D-manno-octulosonate biosynthesis in Gemmata obscuriglobus

Class: Nucleotide-sugar biosynthesis. Proteins placed by automatic annotation (unreviewed entries).

Sub-pathway: CMP-3-deoxy-D-manno-octulosonate from 3-deoxy-D-manno-octulosonate and CTP
Step 1 of 1: 3-deoxy-manno-octulosonate cytidylyltransferase (EC 2.7.7.38). Genes: kdsB (C1280_04610, A0A2Z3H5Y7)
  3-deoxy-alpha-D-manno-oct-2-ulosonate + CTP = CMP-3-deoxy-beta-D-manno-octulosonate + diphosphate [RHEA:23448]
